Coenzyme metabolism > coenzyme A biosynthesis
Lonicera japonica, MapMan bin assignment (PLAZA 5.0)

Identifier: 7.4
Parent bin: Coenzyme metabolism
Child terms with annotated genes: Coenzyme metabolism > coenzyme A biosynthesis > pantothenate biosynthesis (2); Coenzyme metabolism > coenzyme A biosynthesis > pantothenate kinase (2); Coenzyme metabolism > coenzyme A biosynthesis > phosphopantothenoylcysteine synthetase (2); Coenzyme metabolism > coenzyme A biosynthesis > phosphopantothenoylcysteine decarboxylase (2); Coenzyme metabolism > coenzyme A biosynthesis > phosphopantetheine adenylyl transferase (1); Coenzyme metabolism > coenzyme A biosynthesis > dephospho-coenzyme A kinase (3)

Coenzyme metabolism > coenzyme A biosynthesis > pantothenate biosynthesis (2):
- Lj2A1133T34
- Lj9C589T5

Coenzyme metabolism > coenzyme A biosynthesis > pantothenate kinase (2):
Lj3A1054T80, Lj5A125G66

Coenzyme metabolism > coenzyme A biosynthesis > phosphopantothenoylcysteine synthetase (2):
Lj4C710T9, Lj4C109T16

Coenzyme metabolism > coenzyme A biosynthesis > phosphopantothenoylcysteine decarboxylase (2):
- Lj5A100T67
- Lj9A474T86

Coenzyme metabolism > coenzyme A biosynthesis > phosphopantetheine adenylyl transferase (1):
Lj2A454G55

Coenzyme metabolism > coenzyme A biosynthesis > dephospho-coenzyme A kinase (3):
- Lj1C0G2
- Lj1A33G82
- Lj2A1190T61
